Pyruvate fermentation in Paenibacillus mucilaginosus 3016

Class: Fermentation. Proteins placed by automatic annotation (unreviewed entries).

Sub-pathway: formate from pyruvate
Step 1 of 1: formate C-acetyltransferase (EC 2.3.1.54). Genes: PM3016_1721 (H6NEU2)
  formate + acetyl-CoA = pyruvate + CoA [RHEA:11844]
